Organism: Oryza longistaminata
Source: PlantRegMap
Method: promoter scan with the factor's binding motif, no further support

Genes with the motif in their promoter (579):
KN539592.1_FG007, KN540015.1_FG001, KN540872.1_FG004, KN539377.1_FG001, KN539645.1_FG004, KN539307.1_FG002, KN539426.1_FG003, KN538767.1_FG028, KN541750.1_FG002, KN538690.1_FG045, KN538724.1_FG047, KN540855.1_FG004, KN539386.1_FG004, KN539341.1_FG004, KN540126.1_FG004, KN539067.1_FG005, KN538686.1_FG001, KN538901.1_FG030, KN538835.1_FG030, KN538844.1_FG020, KN538736.1_FG060, KN539274.1_FG020, KN538708.1_FG091, KN542319.1_FG001, AMDW01027039.1_FG001,
KN539586.1_FG009, KN539813.1_FG006, KN538766.1_FG043, KN539057.1_FG011, KN539679.1_FG001, KN538696.1_FG118, KN542780.1_FG002, KN539776.1_FG007, KN539656.1_FG007, KN538878.1_FG030, KN538885.1_FG018, KN538807.1_FG007, KN539672.1_FG007, KN541087.1_FG003, KN538696.1_FG126, KN539594.1_FG002, KN541852.1_FG002, KN538770.1_FG044, KN539892.1_FG002, KN538684.1_FG060, KN540904.1_FG003, KN538901.1_FG006, KN541430.1_FG001, KN540998.1_FG003, KN540266.1_FG002,
KN539375.1_FG010, KN539165.1_FG006, KN539232.1_FG004, KN538815.1_FG014, KN539036.1_FG004, KN542097.1_FG001, KN538869.1_FG046, KN539596.1_FG005, KN539582.1_FG005, KN538867.1_FG018, KN539046.1_FG009, KN539063.1_FG011, KN539346.1_FG004, KN538682.1_FG279, KN540455.1_FG007, KN539196.1_FG004, KN538685.1_FG142, KN539508.1_FG009, KN541596.1_FG001, KN539053.1_FG004, KN541175.1_FG001, KN538999.1_FG003, KN540149.1_FG003, KN539679.1_FG006, KN539331.1_FG009,
KN541474.1_FG002, KN538692.1_FG061, AMDW01039689.1_FG001, KN541133.1_FG001, KN540721.1_FG005, KN538919.1_FG016, KN539685.1_FG007, KN539701.1_FG001, KN539517.1_FG005, KN538696.1_FG095, KN538832.1_FG006, KN540576.1_FG006, KN539502.1_FG005, KN538958.1_FG011, KN539994.1_FG002, KN539270.1_FG009, KN540930.1_FG001, KN544550.1_FG001, KN539249.1_FG012, KN540343.1_FG003, KN541184.1_FG001, KN542752.1_FG001, KN539899.1_FG001, KN541210.1_FG004, KN538682.1_FG119,
KN539250.1_FG001, KN539958.1_FG005, KN538945.1_FG018, KN538962.1_FG006, KN539197.1_FG008, KN539659.1_FG006, KN539304.1_FG002, KN539135.1_FG015, KN538765.1_FG042, KN539248.1_FG011, KN538708.1_FG008, KN539188.1_FG008, KN540494.1_FG006, KN540918.1_FG004, KN541134.1_FG003, KN539304.1_FG009, KN542037.1_FG001, KN539015.1_FG017, KN540395.1_FG001, KN540427.1_FG003, KN538830.1_FG039, KN539445.1_FG004, KN538849.1_FG001, KN541570.1_FG002, KN538911.1_FG004,
KN541275.1_FG002, KN539854.1_FG002, KN541149.1_FG004, KN539731.1_FG002, KN539774.1_FG004, KN544336.1_FG001, KN541692.1_FG004, KN539051.1_FG007, KN540134.1_FG002, KN542949.1_FG002, KN540721.1_FG003, KN539188.1_FG006, KN541686.1_FG002, KN538877.1_FG001, KN539453.1_FG007, KN539933.1_FG005, KN540661.1_FG005, KN538929.1_FG015, KN542112.1_FG003, KN540270.1_FG005, KN540834.1_FG002, KN539521.1_FG011, KN540233.1_FG008, KN539441.1_FG012, KN538793.1_FG010,
KN538730.1_FG010, KN539454.1_FG011, KN544517.1_FG001, KN539384.1_FG004, KN538998.1_FG007, KN539774.1_FG006, KN540504.1_FG006, KN539587.1_FG006, KN538791.1_FG013, KN538683.1_FG074, KN539009.1_FG008, KN542273.1_FG002, KN539930.1_FG003, KN539198.1_FG007, KN538833.1_FG064, KN540388.1_FG004, KN539057.1_FG005, KN539942.1_FG001, KN539198.1_FG005, KN539824.1_FG001, KN538852.1_FG006, KN539700.1_FG006, KN539183.1_FG018, KN538727.1_FG051, KN540428.1_FG001,
KN540715.1_FG007, KN541150.1_FG001, KN538958.1_FG008, KN540043.1_FG003, KN539636.1_FG007, KN538681.1_FG100, KN538818.1_FG006, KN539158.1_FG012, KN538771.1_FG011, KN546781.1_FG001, KN541676.1_FG002, KN540839.1_FG003, KN539793.1_FG005, KN540767.1_FG002, KN539607.1_FG006, KN539961.1_FG003, KN538858.1_FG008, KN539032.1_FG004, KN539575.1_FG006, KN538829.1_FG006, KN538810.1_FG005, KN541652.1_FG002, KN540000.1_FG001, KN539510.1_FG015, KN539047.1_FG001,
KN542349.1_FG002, KN542970.1_FG001, KN539147.1_FG003, KN539186.1_FG007, KN539973.1_FG005, KN540651.1_FG002, KN538881.1_FG029, KN538946.1_FG004, KN542440.1_FG001, KN538792.1_FG023, KN543353.1_FG001, KN542864.1_FG001, KN539367.1_FG001, KN539786.1_FG007, KN539165.1_FG014, KN539130.1_FG006, KN539055.1_FG003, KN539197.1_FG007, KN538697.1_FG007, KN539189.1_FG005, KN538823.1_FG036, KN538771.1_FG016, KN540176.1_FG007, KN538691.1_FG053, KN539082.1_FG017,
KN541024.1_FG001, KN538793.1_FG036, KN539724.1_FG003, KN539191.1_FG004, KN541227.1_FG002, KN540007.1_FG004, KN539620.1_FG001, KN540232.1_FG004, KN539896.1_FG001, KN543484.1_FG002, KN539151.1_FG015, KN538781.1_FG006, KN540268.1_FG001, KN539799.1_FG004, KN540342.1_FG004, KN541195.1_FG006, KN539176.1_FG017, KN539477.1_FG007, KN539692.1_FG008, KN538827.1_FG019, KN540977.1_FG001, KN541348.1_FG001, KN539144.1_FG003, KN539044.1_FG012, KN539264.1_FG008,
KN538730.1_FG001, KN538757.1_FG010, KN539274.1_FG014, KN539429.1_FG004, KN539185.1_FG008, KN539033.1_FG001, KN539298.1_FG007, KN539025.1_FG021, KN541610.1_FG002, KN539086.1_FG022, KN541871.1_FG001, KN539342.1_FG009, KN539398.1_FG008, KN538748.1_FG032, KN540206.1_FG001, KN538947.1_FG011, KN540101.1_FG001, KN539089.1_FG012, KN538866.1_FG008, KN540375.1_FG003, KN539797.1_FG004, KN538704.1_FG058, KN538774.1_FG020, KN539095.1_FG005, KN542048.1_FG001,
KN541815.1_FG001, KN539479.1_FG012, KN540936.1_FG001, KN538819.1_FG047, KN540095.1_FG002, KN538759.1_FG033, KN538687.1_FG057, KN538891.1_FG009, KN543149.1_FG001, KN539580.1_FG001, KN538856.1_FG034, KN538718.1_FG106, KN539900.1_FG002, KN539046.1_FG002, KN538686.1_FG127, KN538855.1_FG038, KN541202.1_FG002, KN538699.1_FG075, KN539146.1_FG004, KN538716.1_FG066, KN541320.1_FG004, KN539582.1_FG007, KN538718.1_FG104, KN540623.1_FG002, KN538932.1_FG002,
KN539790.1_FG013, KN538842.1_FG018, KN539586.1_FG007, KN540356.1_FG001, KN541744.1_FG004, KN539075.1_FG011, KN541612.1_FG002, KN539934.1_FG004, KN539010.1_FG006, KN538767.1_FG032, KN538707.1_FG034, KN539243.1_FG001, KN539402.1_FG002, KN539100.1_FG017, KN541895.1_FG003, KN538702.1_FG013, KN539629.1_FG003, KN540290.1_FG004, KN543781.1_FG002, AMDW01034191.1_FG001, KN538691.1_FG149, KN539796.1_FG009, KN539425.1_FG009, KN539589.1_FG005, KN538872.1_FG005,
KN538744.1_FG014, KN539261.1_FG007, AMDW01039320.1_FG001, KN542009.1_FG001, KN540049.1_FG001, KN538854.1_FG027, KN538853.1_FG007, KN538815.1_FG004, KN539031.1_FG022, KN545078.1_FG001, KN540933.1_FG001, AMDW01040672.1_FG001, KN539914.1_FG003, KN538719.1_FG083, KN544414.1_FG001, KN541059.1_FG001, KN539602.1_FG003, KN538953.1_FG010, KN538898.1_FG015, KN539463.1_FG009, KN538797.1_FG042, KN540801.1_FG001, KN539731.1_FG003, KN538702.1_FG070, KN539592.1_FG010,
KN538931.1_FG008, KN539451.1_FG007, KN538738.1_FG035, KN539958.1_FG008, KN539135.1_FG008, KN539957.1_FG007, KN542760.1_FG002, KN539324.1_FG004, KN539260.1_FG003, KN538696.1_FG004, KN538691.1_FG140, KN538721.1_FG021, KN539050.1_FG008, KN538809.1_FG004, KN539477.1_FG004, KN539513.1_FG008, KN539479.1_FG006, KN540492.1_FG001, KN538893.1_FG001, KN538713.1_FG105, KN540452.1_FG001, KN538830.1_FG001, KN539325.1_FG007, KN538988.1_FG015, KN538914.1_FG019,
KN538805.1_FG014, KN538734.1_FG032, KN539846.1_FG001, KN538753.1_FG001, KN538705.1_FG048, KN540801.1_FG002, KN539594.1_FG012, KN541804.1_FG005, KN539891.1_FG003, KN543371.1_FG001, KN540649.1_FG009, KN541429.1_FG004, KN538814.1_FG048, KN540107.1_FG001, KN540342.1_FG002, KN539623.1_FG008, KN538890.1_FG004, KN539147.1_FG008, KN539307.1_FG004, KN539927.1_FG008, KN543804.1_FG002, KN539123.1_FG008, KN539001.1_FG004, KN538925.1_FG007, KN540761.1_FG001,
KN540104.1_FG001, KN542973.1_FG002, KN538701.1_FG008, KN539177.1_FG013, KN540216.1_FG001, KN538687.1_FG065, KN541024.1_FG003, KN538805.1_FG011, KN539148.1_FG003, KN538946.1_FG012, KN538787.1_FG010, KN540450.1_FG007, KN539617.1_FG002, KN539365.1_FG005, KN540831.1_FG002, KN542778.1_FG001, KN538947.1_FG002, KN539600.1_FG008, KN538935.1_FG010, AMDW01062484.1_FG001, KN538774.1_FG011, KN540062.1_FG004, AMDW01108086.1_FG001, KN540905.1_FG004, KN538747.1_FG030,
KN540257.1_FG005, KN539508.1_FG008, KN539355.1_FG002, KN538725.1_FG103, KN539364.1_FG004, KN541529.1_FG001, KN547185.1_FG001, KN538921.1_FG012, KN538819.1_FG029, KN540916.1_FG001, KN539241.1_FG005, KN538899.1_FG012, KN540270.1_FG004, KN544906.1_FG001, KN538885.1_FG009, KN538832.1_FG009, KN539251.1_FG011, KN538885.1_FG001, KN539625.1_FG004, KN540953.1_FG004, KN539403.1_FG008, KN538709.1_FG018, KN543468.1_FG001, KN538979.1_FG017, KN539955.1_FG005,
KN539522.1_FG008, KN541587.1_FG002, KN541054.1_FG001, KN538993.1_FG005, KN539863.1_FG003, KN540375.1_FG002, KN539183.1_FG012, KN540158.1_FG001, KN538697.1_FG048, KN539898.1_FG009, KN539598.1_FG003, KN538682.1_FG274, KN547631.1_FG001, KN539141.1_FG004, KN539678.1_FG001, KN539885.1_FG012, KN541235.1_FG002, KN540005.1_FG003, KN538928.1_FG024, KN543305.1_FG001, KN539277.1_FG015, KN544157.1_FG001, KN538989.1_FG005, KN539219.1_FG008, KN541110.1_FG001,
KN538697.1_FG004, KN539252.1_FG012, KN538968.1_FG007, KN541710.1_FG001, KN538745.1_FG004, KN539515.1_FG011, KN538749.1_FG001, KN539038.1_FG007, KN538685.1_FG008, KN540511.1_FG002, KN543390.1_FG001, KN539969.1_FG003, KN538795.1_FG006, KN538769.1_FG037, KN539091.1_FG015, KN541110.1_FG004, KN539622.1_FG005, KN543624.1_FG002, KN539761.1_FG005, KN539143.1_FG006, KN539413.1_FG002, KN539768.1_FG001, KN538713.1_FG089, KN539275.1_FG004, KN543746.1_FG001,
KN539406.1_FG009, KN538781.1_FG011, KN538853.1_FG029, KN542018.1_FG001, KN540415.1_FG003, KN539893.1_FG005, KN540556.1_FG005, KN539484.1_FG005, KN539535.1_FG009, KN547831.1_FG001, KN538934.1_FG008, KN538797.1_FG010, KN538725.1_FG009, KN539311.1_FG008, KN539276.1_FG009, KN538807.1_FG048, KN538948.1_FG016, KN542768.1_FG001, KN538683.1_FG034, KN539509.1_FG002, KN539874.1_FG005, KN539410.1_FG004, KN539404.1_FG004, KN538904.1_FG013, KN538905.1_FG019,
KN539564.1_FG003, KN538684.1_FG207, KN539737.1_FG001, KN538961.1_FG008, KN539247.1_FG002, KN540058.1_FG003, KN539394.1_FG004, AMDW01040493.1_FG001, KN538686.1_FG015, KN538819.1_FG028, KN538756.1_FG064, KN543435.1_FG001, KN541550.1_FG001, KN539477.1_FG017, KN542856.1_FG001, KN540611.1_FG003, KN539227.1_FG004, KN538684.1_FG186, KN538770.1_FG037, KN538969.1_FG008, KN539396.1_FG009, KN539314.1_FG003, KN541760.1_FG001, KN539996.1_FG007, KN540358.1_FG001,
KN539403.1_FG013, KN541601.1_FG001, KN539111.1_FG005, KN538919.1_FG013, KN541846.1_FG001, AMDW01039803.1_FG001, KN538738.1_FG032, KN539817.1_FG001, KN538796.1_FG033, KN538864.1_FG016, KN539653.1_FG003, KN539918.1_FG005, KN541804.1_FG004, KN538681.1_FG181, KN540433.1_FG001, KN538784.1_FG002, KN539179.1_FG009, KN538739.1_FG014, KN539277.1_FG009, KN539055.1_FG006, KN539031.1_FG014, AMDW01037426.1_FG001, KN538862.1_FG042, KN538696.1_FG016, KN539325.1_FG005,
KN539435.1_FG010, KN538924.1_FG007, KN543239.1_FG001, KN538726.1_FG045

Regulon: KN539479.1_FG015 targets
